Glyoxylate Metabolism in Actinomadura macra NBRC 14102
Subsystem of EMBL GEMs Actinomadura macra NBRC 14102, a genome-scale metabolic model of Actinomadura macra NBRC 14102. It holds 3 reactions and 3 genes.
The model file names no subsystems; reactions are grouped by the subsystem or pathway that their identifiers have in BiGG, VMH, KEGG or MetaCyc, so a group may be only a fragment of its pathway.

reaction | equation | compartment | EC | gene rule | PMID
Glycerate kinase | ATP + (R)-Glycerate => 3-Phospho-D-glycerate + ADP + H+ | cytosol | 2.7.1.31 | WP_067465297.1 | -
Glycolate dehydrogenase (NAD) | Glyoxylate + H+ + Nicotinamide adenine dinucleotide - reduced => Glycolate + Nicotinamide adenine dinucleotide | cytosol | 1.1.1.79 | WP_067460875.1 or WP_084264384.1 | -
Glycolate dehydrogenase (NADP) | Glyoxylate + H+ + Nicotinamide adenine dinucleotide phosphate - reduced => Glycolate + Nicotinamide adenine dinucleotide phosphate | cytosol | 1.1.1.79 | WP_084264384.1 | -

Genes: WP_067465297.1, WP_067460875.1, WP_084264384.1